Regulon: Thhalv10008346m.g targets
Species: Eutrema salsugineum
Database: PlantRegMap
Method: promoter scan with the factor's binding motif, no further support

Genes with the motif in their promoter (208):
Thhalv10000046m.g Thhalv10000173m.g Thhalv10000595m.g Thhalv10000808m.g Thhalv10001202m.g Thhalv10001204m.g Thhalv10001228m.g Thhalv10001373m.g Thhalv10001405m.g Thhalv10001558m.g Thhalv10001574m.g Thhalv10001821m.g Thhalv10001849m.g Thhalv10002100m.g Thhalv10002176m.g Thhalv10002316m.g Thhalv10002799m.g Thhalv10002969m.g Thhalv10003503m.g Thhalv10003834m.g Thhalv10003952m.g Thhalv10004016m.g Thhalv10004680m.g Thhalv10004786m.g Thhalv10004881m.g
Thhalv10005067m.g Thhalv10005898m.g Thhalv10006101m.g Thhalv10006334m.g Thhalv10006444m.g Thhalv10006473m.g Thhalv10006812m.g Thhalv10006822m.g Thhalv10007303m.g Thhalv10007316m.g Thhalv10007354m.g Thhalv10007970m.g Thhalv10008167m.g Thhalv10008201m.g Thhalv10008384m.g Thhalv10008778m.g Thhalv10008939m.g Thhalv10008978m.g Thhalv10009212m.g Thhalv10009215m.g Thhalv10009291m.g Thhalv10009374m.g Thhalv10009605m.g Thhalv10009643m.g Thhalv10010319m.g
Thhalv10010368m.g Thhalv10010369m.g Thhalv10010445m.g Thhalv10010514m.g Thhalv10010548m.g Thhalv10010588m.g Thhalv10010900m.g Thhalv10010937m.g Thhalv10010940m.g Thhalv10011022m.g Thhalv10011123m.g Thhalv10011159m.g Thhalv10011233m.g Thhalv10011332m.g Thhalv10011382m.g Thhalv10011445m.g Thhalv10011537m.g Thhalv10011663m.g Thhalv10011721m.g Thhalv10011759m.g Thhalv10012122m.g Thhalv10012367m.g Thhalv10012388m.g Thhalv10012624m.g Thhalv10012695m.g
Thhalv10012776m.g Thhalv10012973m.g Thhalv10013068m.g Thhalv10013226m.g Thhalv10013941m.g Thhalv10013973m.g Thhalv10014235m.g Thhalv10014291m.g Thhalv10014778m.g Thhalv10014952m.g Thhalv10015027m.g Thhalv10015280m.g Thhalv10015322m.g Thhalv10015947m.g Thhalv10015969m.g Thhalv10016095m.g Thhalv10016204m.g Thhalv10016222m.g Thhalv10016283m.g Thhalv10016464m.g Thhalv10016492m.g Thhalv10016538m.g Thhalv10016569m.g Thhalv10016596m.g Thhalv10016904m.g
Thhalv10016972m.g Thhalv10017004m.g Thhalv10017056m.g Thhalv10017216m.g Thhalv10017369m.g Thhalv10017494m.g Thhalv10017570m.g Thhalv10017635m.g Thhalv10017639m.g Thhalv10017657m.g Thhalv10017700m.g Thhalv10017733m.g Thhalv10017748m.g Thhalv10017753m.g Thhalv10017823m.g Thhalv10017838m.g Thhalv10017909m.g Thhalv10018254m.g Thhalv10018351m.g Thhalv10018401m.g Thhalv10018443m.g Thhalv10018460m.g Thhalv10018480m.g Thhalv10018747m.g Thhalv10018792m.g
Thhalv10018880m.g Thhalv10019152m.g Thhalv10019237m.g Thhalv10019319m.g Thhalv10019434m.g Thhalv10019511m.g Thhalv10019945m.g Thhalv10020069m.g Thhalv10020292m.g Thhalv10020468m.g Thhalv10020476m.g Thhalv10020558m.g Thhalv10020578m.g Thhalv10020862m.g Thhalv10021007m.g Thhalv10021151m.g Thhalv10021270m.g Thhalv10021279m.g Thhalv10021380m.g Thhalv10021676m.g Thhalv10021697m.g Thhalv10021802m.g Thhalv10021814m.g Thhalv10021886m.g Thhalv10021987m.g
Thhalv10022053m.g Thhalv10022140m.g Thhalv10022217m.g Thhalv10022431m.g Thhalv10022605m.g Thhalv10022862m.g Thhalv10023512m.g Thhalv10023552m.g Thhalv10023812m.g Thhalv10023850m.g Thhalv10023903m.g Thhalv10024025m.g Thhalv10024374m.g Thhalv10024398m.g Thhalv10024553m.g Thhalv10024659m.g Thhalv10024666m.g Thhalv10024700m.g Thhalv10024862m.g Thhalv10025064m.g Thhalv10025226m.g Thhalv10025601m.g Thhalv10025765m.g Thhalv10025915m.g Thhalv10025955m.g
Thhalv10026018m.g Thhalv10026318m.g Thhalv10026335m.g Thhalv10026533m.g Thhalv10026577m.g Thhalv10026619m.g Thhalv10026734m.g Thhalv10026747m.g Thhalv10026769m.g Thhalv10026802m.g Thhalv10026950m.g Thhalv10027345m.g Thhalv10027538m.g Thhalv10027888m.g Thhalv10028005m.g Thhalv10028038m.g Thhalv10028068m.g Thhalv10028093m.g Thhalv10028391m.g Thhalv10028651m.g Thhalv10028751m.g Thhalv10028815m.g Thhalv10028826m.g Thhalv10028961m.g Thhalv10029134m.g
Thhalv10029162m.g Thhalv10029315m.g Thhalv10029377m.g Thhalv10029392m.g Thhalv10029447m.g Thhalv10029480m.g Thhalv10029497m.g Thhalv10029525m.g
